# Lipopolysaccharide biosynthesis - Methylorubrum populi
KEGG pathway mpo00540
Organism: Methylorubrum populi (Prokaryotes > Bacteria > Alphaproteobacteria > Methylorubrum)
The steps and any description are KEGG's general ones. This genome's genes are matched to them by orthology.
Class: Metabolism > Glycan biosynthesis and metabolism

Lipopolysaccharide (LPS) is the major component of the outer membrane of Gram-negative bacteria consisting of three domains: a hydrophobic anchor called lipid A, a non-repeating core oligosaccharide (OS) and a repetitive glycan polymer called O-antigen or O-polysaccharide (O-PS). The enzymes for the biosynthesis of lipid A are well conserved among Gram-negative bacterial species. The core OS connecting lipid A with O-antigen is divided into inner and outer parts. Five core types, K-12 and R1-R4, are identified in Escherichia coli, with the common inner part composed of Kdo (ketodeoxyoctulosonic acid) and Hep (heptose) residues and the outer part made of various sugar residues. O-antigen is the most variable part used for serotyping of pathogenic Escherichia coli, where about 170 types are known. All three domains are involved in toxicity, pathogenicity, antimicrobial resistance and other activities.

KDO2-lipid A biosynthesis, Raetz pathway, LpxL-LpxM type (module M00060, partly present)
1. UDP-N-acetyl-alpha-D-glucosamine => UDP-3-O-(3-hydroxytetradecanoyl)-N-acetylglucosamine. (3R)-3-Hydroxytetradecanoyl-[acyl-carrier protein] + UDP-N-acetyl-alpha-D-glucosamine <=> Acyl-carrier protein + UDP-3-O-(3-hydroxytetradecanoyl)-N-acetylglucosamine (R04567, EC 2.3.1.129). Catalysed by UDP-N-acetylglucosamine acyltransferase: Mpop_5218.
2. UDP-3-O-(3-hydroxytetradecanoyl)-N-acetylglucosamine => UDP-3-O-(3-hydroxytetradecanoyl)-D-glucosamine. UDP-3-O-(3-hydroxytetradecanoyl)-N-acetylglucosamine + H2O <=> UDP-3-O-(3-hydroxytetradecanoyl)-D-glucosamine + Acetate (R04587, EC 3.5.1.108). Catalysed by UDP-3-O-[3-hydroxymyristoyl] N-acetylglucosamine deacetylase: Mpop_3134.
3. UDP-3-O-(3-hydroxytetradecanoyl)-D-glucosamine => UDP-2,3-bis(3-hydroxytetradecanoyl)glucosamine. UDP-3-O-(3-hydroxytetradecanoyl)-D-glucosamine + (3R)-3-Hydroxytetradecanoyl-[acyl-carrier protein] <=> UDP-2,3-bis(3-hydroxytetradecanoyl)glucosamine + Acyl-carrier protein (R04550, EC 2.3.1.191). Catalysed by UDP-3-O-[3-hydroxymyristoyl] glucosamine N-acyltransferase: Mpop_2040.
4. UDP-2,3-bis(3-hydroxytetradecanoyl)glucosamine => Lipid X. UDP-2,3-bis(3-hydroxytetradecanoyl)glucosamine + H2O <=> UMP + Lipid X (R04549, EC 3.6.1.54). Catalysed by UDP-2,3-diacylglucosamine hydrolase: Mpop_5219.
5. UDP-2,3-bis(3-hydroxytetradecanoyl)glucosamine + Lipid X => Lipid A disaccharide. UDP-2,3-bis(3-hydroxytetradecanoyl)glucosamine + Lipid X <=> UDP + Lipid A disaccharide (R04606, EC 2.4.1.182). Catalysed by lipid-A-disaccharide synthase: Mpop_5220.
6. Lipid A disaccharide => 2,3,2'3'-Tetrakis(3-hydroxytetradecanoyl)-D-glucosaminyl-1,6-beta-D-glucosamine 1,4'-bisphosphate. ATP + Lipid A disaccharide <=> ADP + 2,3,2'3'-Tetrakis(3-hydroxytetradecanoyl)-D-glucosaminyl-1,6-beta-D-glucosamine 1,4'-bisphosphate (R04657, EC 2.7.1.130). Catalysed by tetraacyldisaccharide 4'-kinase: Mpop_3151.
7. 2,3,2'3'-Tetrakis(3-hydroxytetradecanoyl)-D-glucosaminyl-1,6-beta-D-glucosamine 1,4'-bisphosphate => 3-Deoxy-D-manno-octulosonyl-lipid IV(A). 2,3,2'3'-Tetrakis(3-hydroxytetradecanoyl)-D-glucosaminyl-1,6-beta-D-glucosamine 1,4'-bisphosphate + CMP-3-deoxy-D-manno-octulosonate <=> 3-Deoxy-D-manno-octulosonyl-lipid IV(A) + CMP (R04658, EC 2.4.99.12). Catalysed by 3-deoxy-D-manno-octulosonic-acid transferase: Mpop_3152.
8. 3-Deoxy-D-manno-octulosonyl-lipid IV(A) => KDO2-lipid IVA. 3-Deoxy-D-manno-octulosonyl-lipid IV(A) + CMP-3-deoxy-D-manno-octulosonate <=> KDO2-lipid IVA + CMP (R05074, EC 2.4.99.13). Catalysed by 3-deoxy-D-manno-octulosonic-acid transferase: Mpop_3152.
9. KDO2-lipid IVA => Lauroyl-KDO2-lipid IV(A). Dodecanoyl-[acyl-carrier protein] + KDO2-lipid IVA <=> Lauroyl-KDO2-lipid IV(A) + Acyl-carrier protein (R05146, EC 2.3.1.241). Catalysed by Kdo2-lipid IVA lauroyltransferase/acyltransferase: Mpop_3669.
10. Lauroyl-KDO2-lipid IV(A) => KDO2-lipid A. Reaction R05075. No gene is listed for this step.

Further reactions
- Lipid IVB => Deacyl-lipid IVB. Lipid IVB + H2O <=> Deacyl-lipid IVB + (R)-3-Hydroxymyristic acid (R12198, EC 3.1.1.-). Catalysed by lipid A 3-O-deacylase: Mpop_1703.
- 2,3,2'3'-Tetrakis(3-hydroxytetradecanoyl)-D-glucosaminyl-1,6-beta-D-glucosamine 1,4'-bisphosphate => Deacyl-lipid IVA. 2,3,2'3'-Tetrakis(3-hydroxytetradecanoyl)-D-glucosaminyl-1,6-beta-D-glucosamine 1,4'-bisphosphate + H2O <=> Deacyl-lipid IVA + (R)-3-Hydroxymyristic acid (R12199, EC 3.1.1.-). Catalysed by lipid A 3-O-deacylase: Mpop_1703.
- Octadecanoyl-[acyl-carrier protein] + H. pylori KDO2-lipid IVA <=> Stearoyl-KDO2-lipid IVA + Acyl-carrier protein (R12193, EC 2.3.1.-). Catalysed by Kdo2-lipid IVA lauroyltransferase/acyltransferase: Mpop_3669.
- 3-Deoxy-D-manno-octulosonyl-lipid IV(A) + CMP-3-deoxy-D-manno-octulosonate <=> Di[3-deoxy-D-manno-octulosonyl]-lipid IV(A) + CMP (R06285, EC 2.4.99.13). Catalysed by 3-deoxy-D-manno-octulosonic-acid transferase: Mpop_3152.
